Pathway: Sulfur relay system - Oceanobacillus kimchii
KEGG pathway okm04122
Organism: Oceanobacillus kimchii (Prokaryotes > Bacteria > Bacilli > Oceanobacillus)
Projected from a reference pathway through KEGG orthologs, so not all of it need apply to this organism.
Only part of this genome's gene assignments is listed here.
Class: Genetic Information Processing > Folding, sorting and degradation

[Genes]
  mnmA (ACN6MR_10095): tRNA-uridine 2-sulfurtransferase [K00566; EC 2.8.1.13]
  thiI (ACN6MR_11060): tRNA uracil 4-sulfurtransferase [K03151; EC 2.8.1.4]
